# Fatty acid degradation - Geobacter sp. M21
KEGG pathway gem00071
Organism: Geobacter sp. M21 (Prokaryotes > Bacteria > Thermodesulfobacteriota > Geobacter)
The steps and any description are KEGG's general ones. This genome's genes are matched to them by orthology.
Class: Metabolism > Lipid metabolism

Reactions:
- (S)-3-Hydroxyhexadecanoyl-CoA <=> 3-Oxopalmitoyl-CoA. (S)-3-Hydroxyhexadecanoyl-CoA + NAD+ <=> 3-Oxopalmitoyl-CoA + NADH + H+ (R04737, EC 1.1.1.35). Catalysed by 3-hydroxyacyl-CoA dehydrogenase: GM21_2092.
- 3-Oxopalmitoyl-CoA <=> Tetradecanoyl-CoA + Acetyl-CoA. Tetradecanoyl-CoA + Acetyl-CoA <=> CoA + 3-Oxopalmitoyl-CoA (R03991, EC 2.3.1.16). Catalysed by acetyl-CoA acyltransferase: GM21_2090.
- (S)-3-Hydroxytetradecanoyl-CoA <=> 3-Oxotetradecanoyl-CoA. (S)-3-Hydroxytetradecanoyl-CoA + NAD+ <=> 3-Oxotetradecanoyl-CoA + NADH (R04739, EC 1.1.1.35). Catalysed by 3-hydroxyacyl-CoA dehydrogenase: GM21_2092.
- 3-Oxotetradecanoyl-CoA <=> Lauroyl-CoA + Acetyl-CoA. Lauroyl-CoA + Acetyl-CoA <=> CoA + 3-Oxotetradecanoyl-CoA (R03858, EC 2.3.1.16). Catalysed by acetyl-CoA acyltransferase: GM21_2090.
- (S)-3-Hydroxydodecanoyl-CoA <=> 3-Oxododecanoyl-CoA. (S)-3-Hydroxydodecanoyl-CoA + NAD+ <=> 3-Oxododecanoyl-CoA + NADH + H+ (R04741, EC 1.1.1.35). Catalysed by 3-hydroxyacyl-CoA dehydrogenase: GM21_2092.
- 3-Oxododecanoyl-CoA <=> Decanoyl-CoA + Acetyl-CoA. Decanoyl-CoA + Acetyl-CoA <=> CoA + 3-Oxododecanoyl-CoA (R04742, EC 2.3.1.16). Catalysed by acetyl-CoA acyltransferase: GM21_2090.
- (S)-Hydroxydecanoyl-CoA <=> 3-Oxodecanoyl-CoA. (S)-Hydroxydecanoyl-CoA + NAD+ <=> 3-Oxodecanoyl-CoA + NADH + H+ (R04743, EC 1.1.1.35). Catalysed by 3-hydroxyacyl-CoA dehydrogenase: GM21_2092.
- 3-Oxodecanoyl-CoA <=> Octanoyl-CoA + Acetyl-CoA. Octanoyl-CoA + Acetyl-CoA <=> CoA + 3-Oxodecanoyl-CoA (R03778, EC 2.3.1.16). Catalysed by acetyl-CoA acyltransferase: GM21_2090.
- (S)-3-Hydroxyoctanoyl-CoA <=> 3-Oxooctanoyl-CoA. (S)-3-Hydroxyoctanoyl-CoA + NAD+ <=> 3-Oxooctanoyl-CoA + NADH + H+ (R04745, EC 1.1.1.35). Catalysed by 3-hydroxyacyl-CoA dehydrogenase: GM21_2092.
- 3-Oxooctanoyl-CoA <=> Hexanoyl-CoA + Acetyl-CoA. Hexanoyl-CoA + Acetyl-CoA <=> CoA + 3-Oxooctanoyl-CoA (R04747, EC 2.3.1.16). Catalysed by acetyl-CoA acyltransferase: GM21_2090.
- Hexanoyl-CoA => trans-Hex-2-enoyl-CoA. Hexanoyl-CoA + FAD <=> trans-Hex-2-enoyl-CoA + FADH2 (R04751, EC 1.3.8.1). Catalysed by butyryl-CoA dehydrogenase: GM21_1381.
- (S)-Hydroxyhexanoyl-CoA <=> 3-Oxohexanoyl-CoA. (S)-Hydroxyhexanoyl-CoA + NAD+ <=> 3-Oxohexanoyl-CoA + NADH + H+ (R04748, EC 1.1.1.35). Catalysed by 3-hydroxyacyl-CoA dehydrogenase: GM21_2092.
- 3-Oxohexanoyl-CoA <=> Butanoyl-CoA + Acetyl-CoA. Acetyl-CoA + Butanoyl-CoA <=> CoA + 3-Oxohexanoyl-CoA (R01177, EC 2.3.1.16, 2.3.1.9). Catalysed by acetyl-CoA C-acetyltransferase: GM21_1378, GM21_2794; acetyl-CoA acyltransferase: GM21_2090.
- Butanoyl-CoA => Crotonoyl-CoA. Butanoyl-CoA + FAD <=> FADH2 + Crotonoyl-CoA (R01175, EC 1.3.8.1). Catalysed by butyryl-CoA dehydrogenase: GM21_1381.
- (S)-3-Hydroxybutanoyl-CoA <=> Acetoacetyl-CoA. (S)-3-Hydroxybutanoyl-CoA + NAD+ <=> Acetoacetyl-CoA + NADH + H+ (R01975, EC 1.1.1.35). Catalysed by 3-hydroxyacyl-CoA dehydrogenase: GM21_2092.
- Acetoacetyl-CoA <=> Acetyl-CoA. 2 Acetyl-CoA <=> CoA + Acetoacetyl-CoA (R00238, EC 2.3.1.16, 2.3.1.9). Catalysed by acetyl-CoA C-acetyltransferase: GM21_1378, GM21_2794; acetyl-CoA acyltransferase: GM21_2090.
- Hexadecanoic acid <=> Palmitoyl-CoA. ATP + Hexadecanoic acid + CoA <=> AMP + Palmitoyl-CoA + Diphosphate (R01280, EC 6.2.1.3). Catalysed by long-chain-fatty-acid---CoA ligase: GM21_2011, GM21_2093.
- Acyl-carrier protein + Long-chain fatty acid <=> Long-chain acyl-[acyl-carrier protein]. ATP + Long-chain fatty acid + Acyl-carrier protein <=> AMP + Diphosphate + Long-chain acyl-[acyl-carrier protein] (R01406, EC 6.2.1.20). Catalysed by acyl-[acyl-carrier-protein]-phospholipid O-acyltransferase / long-chain-fatty-acid--[acyl-carrier-protein] ligase: GM21_0285.
- Primary alcohol <=> Aldehyde. Primary alcohol + NAD+ <=> Aldehyde + NADH + H+ (R00623, EC 1.1.1.1). Catalysed by alcohol dehydrogenase: GM21_2932.

Modules complete in this genome:
- beta-Oxidation, acyl-CoA synthesis (M00086)
